Organism: Arthrobacter livingstonensis. Proteins placed by automatic annotation (unreviewed entries).

Sub-pathway: 5-aminolevulinate from L-glutamyl-tRNA(Glu)
Step 1 of 2: glutamyl-tRNA reductase (EC 1.2.1.70). Genes: hemA (CVV68_02815, A0A2V5LCJ6)
  (S)-4-amino-5-oxopentanoate + tRNA(Glu) + NADP(+) = L-glutamyl-tRNA(Glu) + NADPH + H(+) [RHEA:12344]
Step 2 of 2: glutamate-1-semialdehyde 2,1-aminomutase (EC 5.4.3.8). Genes: hemL (CVV68_02775, A0A2V5LCQ0)
  (S)-4-amino-5-oxopentanoate = 5-aminolevulinate [RHEA:14265]

Sub-pathway: coproporphyrinogen-III from 5-aminolevulinate
Step 1 of 4: porphobilinogen synthase (EC 4.2.1.24). Genes: CVV68_02780 (A0A2V5LNG9)
  2 5-aminolevulinate = porphobilinogen + 2 H2O + H(+) [RHEA:24064]
Step 3 of 4: uroporphyrinogen-III synthase (EC 4.2.1.75). Genes: CVV68_02785 (A0A2V5LFG4)
  hydroxymethylbilane = uroporphyrinogen III + H2O [RHEA:18965]
Step 4 of 4: uroporphyrinogen decarboxylase (EC 4.1.1.37). Genes: hemE (CVV68_02810, A0A2V5LF65)
  uroporphyrinogen III + 4 H(+) = coproporphyrinogen III + 4 CO2 [RHEA:19865]

Pathway: protoporphyrin-IX biosynthesis (porphyrin-containing compound metabolism) in Arthrobacter livingstonensis.
